Pathway: Biotin metabolism - Rhodococcus oxybenzonivorans
KEGG pathway roz00780
Organism: Rhodococcus oxybenzonivorans (Prokaryotes > Bacteria > Actinomycetota > Rhodococcus)
Genes are placed on KEGG's reference pathway by orthology. The organism may not use every step.
Only part of this genome's gene assignments is listed here.
Class: Metabolism > Metabolism of cofactors and vitamins

Biotin (vitamin H or vitamin B7) is the essential cofactor of biotin-dependent carboxylases, such as pyruvate carboxylase and acetyl-CoA carboxylase. Mammals cannot synthesize biotin, while in bacteria, fungi, and plants it is synthesized from pimelate thioester through different pathways. In E. coli and many organisms, pimelate thioester is derived from malonyl-ACP. The pathway starts with the methylation to malonyl-ACP methyl ester, followed by the fatty acid chain elongation cycle to form pimeloyl-ACP methyl ester, which is then demethylated to form pimeloyl-ACP. Pimeloyl-ACP is converted to biotin through the final four steps in the biotin bicyclic ring assembly, which are conserved among biotin-producing organisms. In B. subtilis, biotin is derived from pimeloyl-ACP formed by oxidative cleavage of long-chain acyl-ACPs. Some bacteria synthesize biotin from pimeloyl-CoA derived from pimelate. Biotin is covalently attached to biotin-dependent carboxylase by biotin protein ligase, also known as holocarboxylase synthase in mammals, to form an active holocarboxylase. After degradation of the biotinylated carboxylase into biocytin, it is further degraded by biotinidase to release free biotin, which is recycled in holocarboxylase synthesis. Biotin is catabolized by beta-oxidation of the valeric acid side chain or oxidation of sulfur in the heterocyclic ring.

## Biotin biosynthesis, pimeloyl-ACP/CoA => biotin (module M00123, complete in this genome)
1) Pimeloyl-[acyl-carrier protein] => 8-Amino-7-oxononanoate. Pimeloyl-[acyl-carrier protein] + L-Alanine <=> 8-Amino-7-oxononanoate + Acyl-carrier protein + CO2 (R10124, EC 2.3.1.47). Catalysed by 8-amino-7-oxononanoate synthase: CBI38_12625.
2) New starting compound: Pimeloyl-CoA => 8-Amino-7-oxononanoate. Pimeloyl-CoA + L-Alanine <=> 8-Amino-7-oxononanoate + CoA + CO2 (R03210, EC 2.3.1.47). Catalysed by 8-amino-7-oxononanoate synthase: CBI38_12625.
3) 8-Amino-7-oxononanoate => 7,8-Diaminononanoate. S-Adenosyl-L-methionine + 8-Amino-7-oxononanoate <=> S-Adenosyl-4-methylthio-2-oxobutanoate + 7,8-Diaminononanoate (R03231, EC 2.6.1.62). Catalysed by adenosylmethionine---8-amino-7-oxononanoate aminotransferase: CBI38_12620.
4) 7,8-Diaminononanoate => Dethiobiotin. ATP + 7,8-Diaminononanoate + CO2 <=> ADP + Orthophosphate + Dethiobiotin (R03182, EC 6.3.3.3). Catalysed by dethiobiotin synthetase: CBI38_12630.
5) Dethiobiotin => Biotin. Dethiobiotin + Sulfur donor + 2 S-Adenosyl-L-methionine + 2 e- + 2 H+ <=> Biotin + 2 L-Methionine + 2 5'-Deoxyadenosine (R01078, EC 2.8.1.6). Catalysed by biotin synthase: CBI38_12680.

## Further reactions
* 3-Ketoglutaryl-[acp] methyl ester => 3-Hydroxyglutaryl-[acp] methyl ester. 3-Ketoglutaryl-[acp] methyl ester + NADPH + H+ <=> 3-Hydroxyglutaryl-[acp] methyl ester + NADP+ (R10116, EC 1.1.1.100). Catalysed by 3-oxoacyl-[acyl-carrier protein] reductase: CBI38_01205, CBI38_04315, CBI38_04565, CBI38_05340, CBI38_06160, CBI38_06225, CBI38_16355, CBI38_22480, CBI38_25320, CBI38_25830, CBI38_26465, CBI38_26660, CBI38_26865, CBI38_26900, CBI38_28080, CBI38_28265, CBI38_30675.
* 3-Ketopimeloyl-[acp] methyl ester => 3-Hydroxypimeloyl-[acp] methyl ester. 3-Ketopimeloyl-[acp] methyl ester + NADPH + H+ <=> 3-Hydroxypimeloyl-[acp] methyl ester + NADP+ (R10120, EC 1.1.1.100). Catalysed by 3-oxoacyl-[acyl-carrier protein] reductase: CBI38_01205, CBI38_04315, CBI38_04565, CBI38_05340, CBI38_06160, CBI38_06225, CBI38_16355, CBI38_22480, CBI38_25320, CBI38_25830, CBI38_26465, CBI38_26660, CBI38_26865, CBI38_26900, CBI38_28080, CBI38_28265, CBI38_30675.
* 8-Amino-7-(carboxyamino)nonanoate => Dethiobiotin. 8-Amino-7-(carboxyamino)nonanoate + ATP <=> Dethiobiotin + ADP + Orthophosphate (R12934, EC 6.3.3.3). Catalysed by dethiobiotin synthetase: CBI38_12630.
* Biotin => Biotinyl-5'-AMP. ATP + Biotin <=> Diphosphate + Biotinyl-5'-AMP (R01074, EC 6.3.4.15). Catalysed by BirA family transcriptional regulator, biotin operon repressor / biotin---[acetyl-CoA-carboxylase] ligase: CBI38_19285.
* Biotinyl-5'-AMP => Holo-[carboxylase]. Biotinyl-5'-AMP + Apo-[carboxylase] <=> AMP + Holo-[carboxylase] (R05145, EC 6.3.4.15). Catalysed by BirA family transcriptional regulator, biotin operon repressor / biotin---[acetyl-CoA-carboxylase] ligase: CBI38_19285.

## Modules complete in this genome
* Biotin biosynthesis, pimeloyl-ACP/CoA => biotin (M00123)
